AGORA2 Bacillus atrophaeus Detrick 3: Miscellaneous
Organism: Bacillus atrophaeus Detrick 3
18 reactions and 40 genes.

1. alpha-amino acid:NADP+ oxidoreductase (deaminating) (AAMNAOR)
   alpha-Amino acid + H2O + NADP+ <=> 2-Oxocarboxylate + NADPH + Ammonium  (cytosol)
   Genes: WP_003325501.1 or BATRDET3_RS02365

2. L-amino-aicd:NAD+ oxidoreductase (deaminating) (LAAOR)
   H2O + L-2-Amino acid + NAD+ <=> 2-Oxocarboxylate + NADH + Ammonium  (cytosol)
   Genes: WP_003325501.1 or BATRDET3_RS02365

3. D-Amino acid:pyruvate aminotransferase (PYRAT)
   D-Amino acid + H+ + Pyruvate <=> 2-Oxocarboxylate + D-alanine  (cytosol)
   Genes: WP_003327785.1

4. ADP:alpha-D-aldose-1-phosphate adenylyltransferase (AAPAT)
   ADP + beta-L-Aldose 1-phosphate <=> ADP-aldose + phosphate  (cytosol)
   Genes: WP_003327643.1 or WP_003329011.1

5. Amide hydrolase (AMDH)
   Amide + H2O <=> R total + Ammonium  (cytosol)
   Genes: (WP_003325747.1 or WP_003329038.1 or BATRDET3_RS04075 or BATRDET3_RS15430) or BATRDET3_RS09065 or (BATRDET3_RS03760 or WP_003327891.1)

6. cyclic 2,3-diphosphoglycerate synthase (CSDPGS)
   2,3-bisphosphonato-D-glycerate(5-) + ATP + H+ <=> ADP + Cyclic 2,3-bisphospho-D-glycerate + phosphate  (cytosol)
   Genes: BATRDET3_RS06935 or ispF

7. D-Glyceraldehyde 3-phosphate phosphatase (GLYALDPP)
   L-arginine + Glyceraldehyde 3-phosphate <=> H+ + L-N2-(2-Carboxyethyl)arginine + phosphate  (cytosol)
   Genes: BATRDET3_RS10550 or BATRDET3_RS10380 or murA or AAHT65_RS04425

8. Carboxylic Acid Dissociation (H2CO3D), EC 4.2.1.1
   CO2 + H2O <=> H+ + Bicarbonate  (cytosol)
   Genes: BATRDET3_RS12870 or BATRDET3_RS05715 or WP_003326806.1 or WP_003324937.1

9. Peptidylproline Cis-Trans-Isomerase (HMR_9492), EC 5.2.1.8
   Peptidylproline-(Omega=0) <=> Peptidylproline-(Omega=180)  (cytosol)
   Genes: WP_034718191.1

10. Peptide-L-Aspartate, 2-Oxoglutarate:Oxygen Oxidoreductase (3-Hydroxylating) (HMR_9532), EC 1.14.11.16
   Peptide-L-Aspartate + 2-Oxoglutarate + O2 => Peptide-3-Hydroxy-L-Aspartate + CO2 + Succinate  (cytosol)
   Genes: WP_004430374.1

11. alcohol:NAD+ oxidoreductase (OHNADOR)
   2-Hydroxymethylnaphthalene + NAD+ <=> 2-Naphthaldehyde + H+ + NADH  (cytosol)
   Genes: WP_003327219.1 or BATRDET3_RS20290 or WP_003326009.1 or WP_003327930.1 or WP_003327856.1

12. alcohol:NAD+ oxidoreductase (OHOR)
   1-Hydroxymethylnaphthalene + NAD+ <=> 1-Naphthaldehyde + H+ + NADH  (cytosol)
   Genes: BATRDET3_RS20290 or WP_003327219.1 or WP_003326009.1 or WP_003327856.1 or WP_003327930.1

13. primary_alcohol:NAD+ oxidoreductase (POHNADOR)
   Primary alcohol + NAD+ <=> Aldehyde + H+ + NADH  (cytosol)
   Genes: WP_003326009.1 or WP_003327930.1 or WP_003327856.1 or WP_003327219.1 or BATRDET3_RS20290

14. [Acetyl-CoA carboxylase] phosphate phosphohydrolase (PPH)
   [Acetyl-CoA carboxylase] phosphate + H2O <=> [Acetyl-CoA carboxylase] + H+ + phosphate  (cytosol)
   Genes: WP_004430470.1 or WP_003326545.1

15. Peroxidase (Multiple Substrates) (PRDX), EC 1.11.1.21, 1.11.1.6, 1.11.1.7
   Hydrogen peroxide + methanol => formaldehyde + 2 H2O  (cytosol)
   Genes: (BATRDET3_RS09285 or AAHT65_RS19515 or BATRDET3_RS11275 or WP_003326343.1) or WP_003325989.1

16. Secondary_alcohol:NAD+ oxidoreductase (SOHOR)
   Secondary alcohol + NAD+ <=> H+ + Ketone + NADH  (cytosol)
   Genes: WP_003326009.1 or WP_003327930.1 or WP_003327856.1 or BATRDET3_RS20290 or WP_003327219.1

17. CTP:D-Tagatose 6-Phosphate 1-Phosphotransferase (r0610)
   D-tagatofuranose 6-phosphate(2-) + CTP <=> D-tagatofuranose 1,6-bisphosphate(4-) + CDP + H+  (cytosol)
   Genes: BATRDET3_RS01745 or BATRDET3_RS18190 or BATRDET3_RS18195 or WP_003328098.1

18. ITP:D-Tagatose 6-Phosphate 1-Phosphotransferase (r0611)
   D-tagatofuranose 6-phosphate(2-) + ITP(3-) <=> D-tagatofuranose 1,6-bisphosphate(4-) + H+ + IDP(3-)  (cytosol)
   Genes: BATRDET3_RS01745 or BATRDET3_RS18190 or WP_003328098.1 or BATRDET3_RS18195

Genes: WP_003325501.1, BATRDET3_RS02365, WP_003327643.1, WP_003329011.1, WP_003325747.1, WP_003329038.1, BATRDET3_RS04075, BATRDET3_RS15430, BATRDET3_RS09065, BATRDET3_RS03760, WP_003327891.1, BATRDET3_RS06935, ispF, BATRDET3_RS10550, BATRDET3_RS10380, murA, AAHT65_RS04425, BATRDET3_RS12870, BATRDET3_RS05715, WP_003326806.1, WP_003324937.1, WP_034718191.1, WP_004430374.1, WP_003327219.1, BATRDET3_RS20290, WP_003326009.1, WP_003327930.1, WP_003327856.1, WP_004430470.1, WP_003326545.1, BATRDET3_RS09285, AAHT65_RS19515, BATRDET3_RS11275, WP_003326343.1, WP_003325989.1, WP_003327785.1, BATRDET3_RS01745, BATRDET3_RS18190, BATRDET3_RS18195, WP_003328098.1